Mycobacteroides chelonae M77
============================

Carbohydrate-active enzymes of this genome, by CAZy family (locus or protein name [GenBank protein]).
Taxonomy ID: 1774
Lineage: cellular organisms; Bacteria; Bacillati; Actinomycetota; Actinomycetes; Mycobacteriales; Mycobacteriaceae; Mycobacteroides
Glycoside Hydrolases (GH) in 28 proteins; GlycosylTransferases (GT) in 53 proteins; Carbohydrate Esterases (CE) in 18 proteins; Carbohydrate-Binding Modules (CBM) in 5 proteins

GH1 (1): FJK96_16020 [QDF71512.1]
GH3 (1): FJK96_23605 [QDF73646.1]
GH5 (1): FJK96_25195 [QDF73673.1]
GH6 (2): FJK96_25075 [QDF73669.1]; FJK96_12965 [QDF70967.1]
GH13 (2): FJK96_08270 [QDF70139.1]; FJK96_07695 [QDF70041.1]
GH15 (2): FJK96_08675 [QDF70209.1]; FJK96_02915 (OtsB) [QDF69227.1]
GH16 (2): FJK96_24860 [QDF73663.1]; FJK96_09190 [QDF73377.1]
GH37 (1): FJK96_17555 (TreA) [QDF71780.1]
GH38 (1): FJK96_22585 [QDF72670.1]
GH57 (1): FJK96_16930 (fragment) [QDF73524.1]
GH63 (1): FJK96_25325 [QDF73157.1]
GH76 (1): FJK96_22765 [QDF72700.1]
GH183 (2): FJK96_17690 [QDF71804.1]; FJK96_01765 [QDF73234.1]
GH184 (1): FJK96_01930 [QDF69054.1]
GHnc (7): FJK96_21665 [QDF72509.1]; FJK96_08430 [QDF70168.1]; FJK96_06110 [QDF69766.1]; FJK96_07110 [QDF69938.1]; FJK96_07940 [QDF70082.1]; FJK96_25160 [QDF73128.1]; FJK96_25095 [QDF73116.1]
GT1 (8): FJK96_21800 [QDF72536.1]; FJK96_24600 [QDF73034.1]; FJK96_15305 [QDF71391.1]; FJK96_21825 [QDF72540.1]; FJK96_24640 [QDF73041.1]; FJK96_21785 [QDF72533.1]; FJK96_24645 [QDF73042.1]; FJK96_14185 [QDF71188.1]
GT2 (7): FJK96_19875 (MftF) [QDF72196.1]; FJK96_18795 [QDF72000.1]; FJK96_01150 [QDF68925.1]; FJK96_02525 [QDF69155.1]; FJK96_04390 [QDF69477.1]; FJK96_10935 [QDF70615.1]; FJK96_01000 [QDF68896.1]
GT4 (13): FJK96_16935 [QDF71667.1]; FJK96_04810 [QDF73290.1]; FJK96_20530 [QDF72312.1]; FJK96_21530 (MshA) [QDF72487.1]; FJK96_23655 [QDF72854.1]; FJK96_07050 (GlgA) [QDF69926.1]; FJK96_14420 [QDF71234.1]; FJK96_10815 [QDF70594.1]; FJK96_04785 [QDF69548.1]; FJK96_04805 [QDF69552.1]; FJK96_12970 [QDF70968.1]; FJK96_12990 [QDF70972.1]; FJK96_09840 [QDF70422.1]
GT20 (1): FJK96_21980 [QDF72570.1]
GT26 (1): FJK96_12995 [QDF70973.1]
GT28 (1): FJK96_09985 (MurG) [QDF70449.1]
GT35 (2): FJK96_07700 [QDF70042.1]; FJK96_09260 [QDF70315.1]
GT39 (1): FJK96_05890 [QDF69724.1]
GT51 (2): FJK96_25230 [QDF73140.1]; FJK96_02075 [QDF69081.1]
GT53 (4): FJK96_01075 [QDF68910.1]; FJK96_01070 [QDF68909.1]; FJK96_05070 [QDF69589.1]; FJK96_01090 [QDF68913.1]
GT81 (1): FJK96_07025 [QDF69922.1]
GT85 (1): FJK96_01095 [QDF68914.1]
GT87 (4): FJK96_00630 [QDF68829.1]; FJK96_09880 [QDF70429.1]; FJK96_01460 [QDF68973.1]; FJK96_06835 [QDF69890.1]
GT89 (1): FJK96_01015 [QDF68899.1]
GT119 (2): FJK96_09980 (FtsW) [QDF70448.1]; FJK96_00150 [QDF68754.1]
GTnc (2): FJK96_20305 [QDF72275.1]; FJK96_12975 (fragment) [QDF70969.1]
GTnc+GT4 (1): FJK96_12980 [QDF70970.1]
CE1 (5): FJK96_17020 [QDF71682.1]; FJK96_01025 [QDF68901.1]; FJK96_04905 (fragment) [QDF69563.1]; FJK96_01030 [QDF68902.1]; FJK96_01020 [QDF68900.1]
CE4 (3): FJK96_14700 (PuuE) [QDF71280.1]; FJK96_06525 [QDF69837.1]; FJK96_00010 [QDF68730.1]
CE5 (6): FJK96_16480 [QDF73516.1]; FJK96_19555 [QDF72135.1]; FJK96_19770 [QDF72176.1]; FJK96_23330 [QDF73639.1]; FJK96_19540 [QDF72132.1]; FJK96_19550 [QDF72134.1]
CE9 (1): FJK96_01850 (fragment) [QDF69038.1]
CE14 (3): FJK96_06890 (MshB) [QDF73337.1]; FJK96_21320 (McA) [QDF72450.1]; FJK96_06365 (McA) [QDF69808.1]
CBM2 (1): FJK96_12625 [QDF70909.1]
CBM48+GH13 (2): FJK96_07690 (GlgB) [QDF73349.1]; FJK96_13295 (GlgX) [QDF71028.1]
CBM50 (1): FJK96_11720 [QDF70752.1]
CBM50+CBM50+CBM50 (1): FJK96_16635 [QDF71614.1]